Sphingolipid metabolism - Trichinella spiralis
KEGG pathway tsp00600
Organism: Trichinella spiralis (Eukaryotes > Animals > other Ecdysozoa > Nematodes)
Genes are placed on KEGG's reference pathway by orthology. The organism may not use every step.
Class: Metabolism > Lipid metabolism

## Sphingosine biosynthesis (module M00099, complete in this genome)
(1) Palmitoyl-CoA => 3-Dehydrosphinganine. Palmitoyl-CoA + L-Serine <=> 3-Dehydrosphinganine + CoA + CO2 (R01281, EC 2.3.1.50). Catalysed by serine palmitoyltransferase: Tsp_08839, Tsp_09174.
(2) 3-Dehydrosphinganine => Sphinganine. Sphinganine + NADP+ <=> 3-Dehydrosphinganine + NADPH + H+ (R02978, EC 1.1.1.102). Catalysed by 3-dehydrosphinganine reductase: Tsp_07641.
(3) Sphinganine => Dihydroceramide. Acyl-CoA + Sphinganine <=> CoA + Dihydroceramide (R06517, EC 2.3.1.291). Catalysed by sphingoid base N-palmitoyltransferase: Tsp_02045.
(4) Dihydroceramide => N-Acylsphingosine. Dihydroceramide + 2 Ferrocytochrome b5 + Oxygen + 2 H+ <=> N-Acylsphingosine + 2 Ferricytochrome b5 + 2 H2O (R06519, EC 1.14.19.17). Catalysed by sphingolipid 4-desaturase/C4-monooxygenase: Tsp_03742.
(5) N-Acylsphingosine => Sphingosine. N-Acylsphingosine + H2O <=> Fatty acid + Sphingosine (R01494, EC 3.5.1.23). Catalysed by acid ceramidase: Tsp_09460.

## Further reactions
  N-Acylsphingosine => Glucosylceramide. UDP-glucose + N-Acylsphingosine <=> UDP + Glucosylceramide (R01497, EC 2.4.1.80). Catalysed by ceramide glucosyltransferase: Tsp_10343.
  Sphingosine => Sphingosine 1-phosphate. Sphingosine + ATP <=> Sphingosine 1-phosphate + ADP (R01926, EC 2.7.1.91). Catalysed by sphingosine kinase: Tsp_01461.
  Dihydroceramide => Sphinganine. Dihydroceramide + H2O <=> Fatty acid + Sphinganine (R06518, EC 3.5.1.23). Catalysed by acid ceramidase: Tsp_09460.
  Sphinganine => Sphinganine 1-phosphate. ATP + Sphinganine <=> ADP + Sphinganine 1-phosphate (R02976, EC 2.7.1.91). Catalysed by sphingosine kinase: Tsp_01461.
  Sphinganine 1-phosphate => Sphinganine. Sphinganine 1-phosphate + H2O <=> Sphinganine + Orthophosphate (R06520, EC 3.1.3.4). Catalysed by phospholipid phosphatase: Tsp_06576.
  Phytoceramide => Phytosphingosine. Phytoceramide + H2O <=> Fatty acid + Phytosphingosine (R06528, EC 3.5.1.23). Catalysed by acid ceramidase: Tsp_09460.
  Ceramide 1-phosphate => N-Acylsphingosine. Ceramide 1-phosphate + H2O <=> N-Acylsphingosine + Orthophosphate (R06522, EC 3.1.3.4). Catalysed by phospholipid phosphatase: Tsp_06576.
  Sphingomyelin => N-Acylsphingosine. Sphingomyelin + H2O <=> N-Acylsphingosine + Choline phosphate (R02541, EC 3.1.4.12). Catalysed by sphingomyelin phosphodiesterase: Tsp_02761; sphingomyelin phosphodiesterase 2: Tsp_02265.
  N-Acylsphingosine <=> Sphingomyelin. N-Acylsphingosine + Phosphatidylcholine <=> Sphingomyelin + 1,2-Diacyl-sn-glycerol (R08969, EC 2.7.8.27). Catalysed by sphingomyelin synthase / ceramide phosphoethanolamine synthase / phosphatidylethanolamine phospholipase C: Tsp_10987.
  N-Acylsphingosine => Ceramide phosphoethanolamine. Phosphatidylethanolamine + N-Acylsphingosine <=> Ceramide phosphoethanolamine + 1,2-Diacyl-sn-glycerol (R13541, EC 2.7.8.48). Catalysed by sphingomyelin synthase / ceramide phosphoethanolamine synthase / phosphatidylethanolamine phospholipase C: Tsp_10987.
  Sphingosine => N-Acylsphingosine. Acyl-CoA + Sphingosine <=> CoA + N-Acylsphingosine (R01496, EC 2.3.1.291). Catalysed by sphingoid base N-palmitoyltransferase: Tsp_02045.
  Glucosylceramide => N-Acylsphingosine. Glucosylceramide + H2O <=> D-Glucose + N-Acylsphingosine (R01498, EC 3.2.1.45). Catalysed by glucosylceramidase: Tsp_02907.
  Lactosylceramide => Glucosylceramide. Lactosylceramide + H2O <=> Glucosylceramide + D-Galactose (R03355, EC 3.2.1.23). Catalysed by beta-galactosidase: Tsp_04892.
  Gangliotriaosylceramide-II3 sulfate => Lactosylceramide sulfate. Gangliotriaosylceramide-II3 sulfate + H2O <=> Lactosylceramide sulfate + N-Acetyl-D-galactosamine (R12963, EC 3.2.1.52). Catalysed by hexosaminidase: Tsp_02253.
  Sphingosine 1-phosphate => Sphingosine. Sphingosine 1-phosphate + H2O <=> Sphingosine + Orthophosphate (R06521, EC 3.1.3.4). Catalysed by phospholipid phosphatase: Tsp_06576.
  Globoside => alpha-D-Galactosyl-(1->4)-beta-D-galactosyl-(1->4)-beta-D-glucosyl-(1<->1)-ceramide. alpha-D-Galactosyl-(1->4)-beta-D-galactosyl-(1->4)-beta-D-glucosyl-(1<->1)-ceramide + N-Acetyl-D-galactosamine <=> Globoside + H2O (R04184, EC 3.2.1.52). Catalysed by hexosaminidase: Tsp_02253.
  D-Galactosyl-N-acetyl-D-galactosaminyl-(N-acetylneuraminyl)-D-galactosyl-D-glucosylceramide => N-Acetyl-D-galactosaminyl-(N-acetylneuraminyl)-D-galactosyl-D-glucosylceramide. D-Galactosyl-N-acetyl-D-galactosaminyl-(N-acetylneuraminyl)-D-galactosyl-D-glucosylceramide + H2O <=> N-Acetyl-D-galactosaminyl-(N-acetylneuraminyl)-D-galactosyl-D-glucosylceramide + D-Galactose (R04633, EC 3.2.1.23). Catalysed by beta-galactosidase: Tsp_04892.
  N-Acetyl-D-galactosaminyl-(N-acetylneuraminyl)-D-galactosyl-D-glucosylceramide => GM3. N-Acetyl-D-galactosaminyl-(N-acetylneuraminyl)-D-galactosyl-D-glucosylceramide + H2O <=> GM3 + N-Acetyl-D-galactosamine (R04586, EC 3.2.1.52). Catalysed by hexosaminidase: Tsp_02253.
  GA1 => GA2. GA1 + H2O <=> GA2 + D-Galactose (R05112, EC 3.2.1.23). Catalysed by beta-galactosidase: Tsp_04892.
  GA2 => Lactosylceramide. GA2 + H2O <=> Lactosylceramide + N-Acetyl-D-galactosamine (R03492, EC 3.2.1.52). Catalysed by hexosaminidase: Tsp_02253.
  D-Glucosylsphingosine => Sphingosine. D-Glucosylsphingosine + H2O <=> D-Glucose + Sphingosine (R13178, EC 3.2.1.45). Catalysed by glucosylceramidase: Tsp_02907.

## Other genes on the map
  Tsp_03319: hypothetical protein [K12383]
  Tsp_09377: excinuclease ABC, C subunit [K12382]

## Modules complete in this genome
  Sphingosine biosynthesis (M00099)
  Ceramide biosynthesis (M00094)
